MapMan bin: Chromatin organisation > post-translational histone modification > histone arginine methylation > TDRD3-TOP3B methyl-arginine reader complex > topoisomerase component TOP3b
Species: Davidia involucrata
Database: MapMan bin assignment (PLAZA 5.0)
Identifier: 12.3.4.3.2
Parent bin: Chromatin organisation > post-translational histone modification > histone arginine methylation > TDRD3-TOP3B methyl-arginine reader complex

Genes assigned to this bin (1):
- Dinv32179
